Organism: Durio zibethinus
Source: MapMan bin assignment (PLAZA 5.0)

Genes assigned to this bin (1):
- Duzib213G0841

MapMan bin: DNA damage response > nonhomologous end-joining (NHEJ) repair > Ku70-Ku80 helicase complex > component KU70
Identifier: 14.4.1.1
Parent bin: DNA damage response > nonhomologous end-joining (NHEJ) repair > Ku70-Ku80 helicase complex
